A KEGG organism pathway
Organism: Blastococcus brunescens (Prokaryotes > Bacteria > Actinomycetota > Blastococcus)
Genes are placed on KEGG's reference pathway by orthology. The organism may not use every step.

Genes
U6N30_14105: AAA family ATPase [K13527]
prcA (U6N30_14060): proteasome subunit alpha [K03432; EC 3.4.25.1]
prcB (U6N30_14070): proteasome subunit beta [K03433; EC 3.4.25.1]

This pathway is Proteasome - Blastococcus brunescens.
KEGG pathway bbrg03050
Class: Genetic Information Processing > Folding, sorting and degradation
